D-Arginine and D-ornithine metabolism in Tribolium castaneum
Subsystem of Path2Models BMID000000141103, a genome-scale metabolic model of Tribolium castaneum. It holds 3 reactions and 1 gene.
The model assigns no subsystems; reactions are grouped by the KEGG pathway of their KEGG reaction, so a group may be only a fragment of its pathway. Arrows are two-way because the pipeline did not curate directions.

1. D-Ornithine:oxygen oxidoreductase (deaminating), EC 1.4.3.3
   NH4(+) + 5-amino-2-oxopentanoic acid zwitterion + hydrogen peroxide ⇌ D-ornithinium(1+) + H2O + dioxygen  (intracellular)
   Genes: Daao2

2. D-Arginine:oxygen oxidoreductase (deaminating), EC 1.4.3.3
   D-argininium(1+) + H2O + dioxygen ⇌ 5-guanidino-2-oxopentanoate + NH4(+) + hydrogen peroxide  (intracellular)
   Genes: Daao2

3. D-Ornithine:2-oxoglutarate aminotransferase, EC 2.6.1.21
   D-ornithinium(1+) + a 2-oxocarboxylate ⇌ 5-amino-2-oxopentanoic acid zwitterion + a D-amino acid  (intracellular)
   Genes: Daao2